# Protein modification > phosphorylation > STE protein kinase superfamily > protein kinase (MAP4K)

Organism: Olea europaea
Source: MapMan bin assignment (PLAZA 5.0)

Genes assigned to this bin (8):
Oeu003578.1, Oeu033453.3, Oeu037369.1, Oeu043047.2, Oeu048707.1, Oeu051082.2, Oeu055097.3, Oeu062926.3

Identifier: 18.4.2.3
Parent bin: Protein modification > phosphorylation > STE protein kinase superfamily
